Organism: Gillisia mitskevichiae. Proteins placed by automatic annotation (unreviewed entries).

Sub-pathway: L-threonine from L-aspartate
Step 1 of 5: aspartate kinase (EC 2.7.2.4). Genes: BC962_1256 (A0A495PQT5), BC962_0725 (A0A495PX79)
  L-aspartate + ATP = 4-phospho-L-aspartate + ADP [RHEA:23776]
Step 1 of 5: aspartate kinase (EC 2.7.2.4); homoserine dehydrogenase (EC 1.1.1.3). Genes: BC962_2326 (A0A495PLI3)
  L-aspartate + ATP = 4-phospho-L-aspartate + ADP [RHEA:23776]
  L-homoserine + NAD(+) = L-aspartate 4-semialdehyde + NADH + H(+) [RHEA:15757]
  L-homoserine + NADP(+) = L-aspartate 4-semialdehyde + NADPH + H(+) [RHEA:15761]
Step 2 of 5: aspartate-semialdehyde dehydrogenase (EC 1.2.1.11). Genes: asd (BC962_0294, A0A495PVW6)
  L-aspartate 4-semialdehyde + phosphate + NADP(+) = 4-phospho-L-aspartate + NADPH + H(+) [RHEA:24284]
Step 3 of 5: homoserine dehydrogenase (EC 1.1.1.3). Genes: BC962_1099 (A0A495PZZ8), BC962_1097 (A0A495Q006)
  L-homoserine + NAD(+) = L-aspartate 4-semialdehyde + NADH + H(+) [RHEA:15757]
  L-homoserine + NADP(+) = L-aspartate 4-semialdehyde + NADPH + H(+) [RHEA:15761]
Step 4 of 5: homoserine kinase (EC 2.7.1.39). Genes: thrB (BC962_2325, A0A495PII5)
  L-homoserine + ATP = O-phospho-L-homoserine + ADP + H(+) [RHEA:13985]

Pathway: L-threonine biosynthesis (amino-acid biosynthesis) in Gillisia mitskevichiae.
